LPS O-antigen biosynthesis in Zestomonas carbonaria

Class: Bacterial outer membrane biogenesis. Proteins placed by automatic annotation (unreviewed entries).

Member: dTDP-4-dehydrorhamnose reductase (EC 1.1.1.133). Genes: rmlD_1 (PSEWESI4_03197, A0A7U7EPV7), rmlD_2 (PSEWESI4_04025, A0A7U7IAR4)
  dTDP-beta-L-rhamnose + NADP(+) = dTDP-4-dehydro-beta-L-rhamnose + NADPH + H(+) [RHEA:21796]
